Fatty acid biosynthesis in Chlamydia poikilotherma

Class: Lipid metabolism. Proteins placed by automatic annotation (unreviewed entries).

Member: beta-ketoacyl-[acyl-carrier-protein] synthase III (EC 2.3.1.180). Genes: fabH (C834K_0509, A0A3B0Q7P3)
  malonyl-[ACP] + acetyl-CoA + H(+) = 3-oxobutanoyl-[ACP] + CO2 + CoA [RHEA:12080]
Member: 3-oxoacyl-[acyl-carrier-protein] reductase (EC 1.1.1.100). Genes: fabG_1 (C834K_0511, A0A3B0PMI8)
  a (3R)-hydroxyacyl-[ACP] + NADP(+) = a 3-oxoacyl-[ACP] + NADPH + H(+) [RHEA:17397]
Member: beta-ketoacyl-[acyl-carrier-protein] synthase I (EC 2.3.1.41); beta-ketoacyl-[acyl-carrier-protein] synthase II (EC 2.3.1.179). Genes: fabF (C834K_0873, A0A3B0PTV7)
  a fatty acyl-[ACP] + malonyl-[ACP] + H(+) = a 3-oxoacyl-[ACP] + holo-[ACP] + CO2 [RHEA:22836]
  (9Z)-hexadecenoyl-[ACP] + malonyl-[ACP] + H(+) = 3-oxo-(11Z)-octadecenoyl-[ACP] + holo-[ACP] + CO2 [RHEA:55040]
Other members. Genes: acpP (C834K_0512, A0A3B0PPJ4), accB (C834K_0581, A0A3B0Q0B2)
